Gut microbiome atlas model msp_0326: genome-scale metabolic model of unclassified Alistipes (metagenomic species pangenome msp_0326)
An automatically built model of a metagenomic species pangenome from the Human Gut Microbiome Atlas. It has no gene rules.

The model has 1475 reactions, 1445 metabolites and 0 genes. Metabolites by compartment: cytosol 1304, boundary 140, extracellularC 1.
The model file names no subsystems; reactions are grouped by the subsystem or pathway that their identifiers have in BiGG, VMH, KEGG or MetaCyc, so a group may be only a fragment of its pathway.

Subsystems (reactions, genes):
- Reactions with no subsystem: 424, 0
- Transport: 151, 0
- Exchange and demand reactions: 132, 0
- Purine metabolism: 56, 0
- Fatty acid biosynthesis: 45, 0
- Pyrimidine metabolism: 41, 0
- Glycine, serine and threonine metabolism: 19, 0
- Arginine and proline metabolism: 19, 0
- Glycolysis / Gluconeogenesis: 18, 0
- Cysteine and methionine metabolism: 18, 0
- Aminoacyl-tRNA biosynthesis: 18, 0
- Starch and sucrose metabolism: 17, 0
- Amino sugar and nucleotide sugar metabolism: 17, 0
- Phenylalanine, tyrosine and tryptophan biosynthesis: 17, 0
- Porphyrin and chlorophyll metabolism: 16, 0
- Lysine biosynthesis: 16, 0
- Pentose and glucuronate interconversions: 16, 0
- Galactose metabolism: 16, 0
- Alanine, aspartate and glutamate metabolism: 15, 0
- Pyruvate metabolism: 15, 0
- Terpenoid backbone biosynthesis: 15, 0
- Nicotinate and nicotinamide metabolism: 14, 0
- Glycerophospholipid metabolism: 13, 0
- One carbon pool by folate: 13, 0
- Histidine metabolism: 13, 0
- Pentose phosphate pathway: 12, 0
- Lipopolysaccharide biosynthesis: 11, 0
- Pantothenate and CoA biosynthesis: 10, 0
- Valine, leucine and isoleucine degradation: 10, 0
- Drug metabolism - other enzymes: 10, 0
- Riboflavin metabolism: 9, 0
- Ubiquinone and other terpenoid-quinone biosynthesis: 9, 0
- Glycerolipid metabolism: 9, 0
- Fructose and mannose metabolism: 9, 0
- Valine, leucine and isoleucine biosynthesis: 9, 0
- Fatty Acid Degradation: 9, 0
- Folate biosynthesis: 8, 0
- Tryptophan metabolism: 8, 0
- Peptidoglycan biosynthesis: 8, 0
- Glyoxylate and dicarboxylate metabolism: 7, 0
- Streptomycin biosynthesis: 7, 0
- beta-Alanine metabolism: 7, 0
- Thiamine metabolism: 7, 0
- Propanoate metabolism: 7, 0
- Tyrosine metabolism: 7, 0
- Citrate cycle (TCA cycle): 6, 0
- Sphingolipid metabolism: 6, 0
- Steroid hormone biosynthesis: 6, 0
- Glutathione metabolism: 5, 0
- Methane metabolism: 5, 0
- Butanoate metabolism: 5, 0
- Vitamin B6 metabolism: 4, 0
- Inositol phosphate metabolism: 4, 0
- Primary bile acid biosynthesis: 4, 0
- Benzoate degradation: 4, 0
- D-Glutamine and D-glutamate metabolism: 3, 0
- Taurine and hypotaurine metabolism: 3, 0
- Lysine degradation: 3, 0
- alpha-Linolenic acid metabolism: 3, 0
- Nitrotoluene degradation: 3, 0
- Phenylalanine metabolism: 2, 0
- D-Alanine metabolism: 2, 0
- Sulfur metabolism: 2, 0
- Carbon fixation in photosynthetic organisms: 2, 0
- Biotin metabolism: 2, 0
- Nitrogen metabolism: 2, 0
- Aminobenzoate degradation: 2, 0
- L-idonate degradation: 2, 0
- Cyanoamino acid metabolism: 2, 0
- Ascorbate and aldarate metabolism: 2, 0
- Steroid biosynthesis: 2, 0
- enterobacterial common antigen biosynthesis: 2, 0
- Ether lipid metabolism: 2, 0
- Selenocompound metabolism: 2, 0
- Butirosin and neomycin biosynthesis: 2, 0
- arsenate detoxification III (mycothiol): 2, 0
- Naphthalene degradation: 2, 0
- Lipoic acid metabolism: 2, 0
- superpathway of fatty acid biosynthesis II (plant): 2, 0
- Chloroalkane and chloroalkene degradation: 2, 0
- (aminomethyl)phosphonate degradation: 1, 0
- pyruvate fermentation to acetate and lactate I: 1, 0
- superoxide radicals degradation: 1, 0
- glucose and glucose-1-phosphate degradation: 1, 0
- superpathway of chorismate metabolism: 1, 0
- S-methyl-5-thio-alpha-D-ribose 1-phosphate degradation II: 1, 0
- sorbitol biosynthesis II: 1, 0
- beta-alanine biosynthesis II: 1, 0
- choline-O-sulfate degradation: 1, 0
- Synthesis and degradation of ketone bodies: 1, 0
- superpathway of (Kdo)2-lipid A biosynthesis: 1, 0
- succinoglycan biosynthesis: 1, 0
- sedoheptulose bisphosphate bypass: 1, 0
- L-lysine biosynthesis I: 1, 0
- Phosphonate and phosphinate metabolism: 1, 0
- Polyketide sugar unit biosynthesis: 1, 0
- phenylmercury acetate degradation: 1, 0
- superpathway of seleno-compound metabolism: 1, 0
- D-Arginine and D-ornithine metabolism: 1, 0
- lactose degradation II: 1, 0
- Phenylpropanoid biosynthesis: 1, 0
- Chlorocyclohexane and chlorobenzene degradation: 1, 0
- poly(ribitol phosphate) wall teichoic acid biosynthesis I (B. subtilis): 1, 0
- Biosynthesis of ansamycins: 1, 0
- Caprolactam degradation: 1, 0
- Metabolism of xenobiotics by cytochrome P450: 1, 0
- colanic acid building blocks biosynthesis: 1, 0
- long-chain fatty acid activation: 1, 0
- N-Glycan biosynthesis: 1, 0
- Glycosphingolipid biosynthesis - ganglio series: 1, 0
- Penicillin and cephalosporin biosynthesis: 1, 0
- UREA CYCLE: 1, 0
- vancomycin resistance I: 1, 0
- Biosynthesis of unsaturated fatty acids: 1, 0
- superpathway of cytosolic glycolysis (plants), pyruvate dehydrogenase and TCA cycle: 1, 0
- palmitate biosynthesis I (animals and fungi): 1, 0
- spermine and spermidine degradation I: 1, 0
- superpathway of phospholipid biosynthesis I (bacteria): 1, 0
- Flavone and flavonol biosynthesis: 1, 0
- 1,5-anhydrofructose degradation: 1, 0
- sulfide oxidation III (persulfide dioxygenase): 1, 0
- ketogluconate metabolism: 1, 0
- ATP biosynthesis: 1, 0
- L-leucine degradation I: 1, 0

Biomass reaction Biomass_Bacteria: 54.613 H2O + 59.98 ATP + 0.001787 NAD + 4.5e-05 NADH + 0.000335 NADPH + 0.000112 NADP + 0.000168 CoA + 0.01128 NH3 + 0.000223 FAD + 0.000223 Pyridoxal phosphate + 0.000223 S-Adenosyl-L-methionine + 0.000279 Acetyl-CoA + 0.2557 L-Glutamate + 0.000223 Heme + 0.003008 Mn2+ + 0.5953 Glycine + 0.003008 Zn2+ + 0.4991 L-Alanine + 0.2091 GTP + 0.3334 L-Lysine + 0.2342 L-Aspartate + 0.000223 GSH + 0.00376 Sulfate + 0.2874 L-Arginine + 0.1298 CTP + 0.2557 L-Glutamine + 0.2097 L-Serine + 0.000223 TPP + 0.003008 Cu2+ + 0.1493 L-Methionine + 0.1401 UTP + 0.004512 Ca2+ + 0.05523 L-Tryptophan + 0.18 L-Phenylalanine + 0.134 L-Tyrosine + 3.1e-05 Malonyl-CoA + 9.8e-05 Succinyl-CoA + 0.08899 L-Cysteine + 0.000223 Tetrahydrofolate + 0.004512 Cl- + 0.4378 L-Leucine + 0.02481 dATP + 0.03327 Putrescine + 0.0921 L-Histidine + 0.000223 5-10-Methylenetetrahydrofolate + 0.2148 L-Proline + 0.2342 L-Asparagine + 0.003008 Co2+ + 0.4119 L-Valine + 0.2465 L-Threonine + 0.000223 10-Formyltetrahydrofolate + 0.000223 Chorismate + 0.000223 Riboflavin + 0.02561 dGTP + 0.007519 Mg + 0.006744 Spermidine + 0.2823 L-Isoleucine + 0.000223 5-Methyltetrahydrofolate + 0.02561 dCTP + 0.02481 TTP + 0.000223 Siroheme + 5.5e-05 Bactoprenyl diphosphate + 0.006767 Fe2+ + 0.006767 fe3 + 0.001345 two linked disacharide tripeptide murein units (uncrosslinked, middle of chain) + 0.000605 two disacharide linked murein units, tripeptide crosslinked tetrapeptide (A2pm->D-ala) (middle of chain) + 0.005381 two linked disacharide tetrapeptide murein units (uncrosslinked, middle of chain) + 0.005448 two disacharide linked murein units, tetrapeptide corsslinked tetrapeptide (A2pm->D-ala) (middle of chain) + 0.000673 three disacharide linked murein units (tetrapeptide crosslinked tetrapeptide (A2pm->D-ala) & tetrapeptide corsslinked tetrapeptide (A2pm->D-ala)) (middle of chain) => 59.81 ADP + 58.8062 Phosphate + 0.7498 PPi + 59.81 H+ + Biomass